IAA biosynthesis I

Organism: Pisum sativum
Source: Plant Reactome R-PSA-1119486; GO: obsolete indoleacetic acid biosynthetic process via tryptophan (GO:0009848)

Inferred computationally, by protein orthology, from the curated rice pathway; names of forms and residue numbers follow that pathway's proteins.

Parent pathway: Hormone signaling, transport, and metabolism

Steps, following the curated links (steps without a link are placed after those that make their inputs):

Step 1: Tryptophan aminotransferase
Reaction: 2OG + L-Trp -> L-Glu + indole-3-pyruvate
Compartment: cytosol
Catalyst: Homologues of Tryptophan aminotransferase (LOC_OS05G07720.1), L-tryptophan:2-oxoglutarate transaminase activity (EC 2.6.1.27)
Where:
  2OG = 2-oxoglutarate(2-)
  L-Trp = L-tryptophan zwitterion
  L-Glu = L-glutamate(1-)
  indole-3-pyruvate = 3-(indol-3-yl)pyruvic acid
  Homologues of Tryptophan aminotransferase (LOC_OS05G07720.1) = any of Psat2g093920, Psat0s2597g0240, Psat2g102880
Followed by: step 2

Step 2: Indole-3-pyruvate decarboxylase
Reaction: indole-3-pyruvate -> CO2 + indole acetaldehyde
Compartment: cytosol
Catalyst: Indole-3-pyruvic acid decarboxylase, indolepyruvate decarboxylase activity (EC 4.1.1.74)
Where:
  indole acetaldehyde = indol-3-ylacetaldehyde
  Indole-3-pyruvic acid decarboxylase = any of Homologues of Indole-3-pyruvic acid decarboxylase (LOC_OS07G49250.1), Homologues of tartronate-semialdehyde synthase
  Homologues of Indole-3-pyruvic acid decarboxylase (LOC_OS07G49250.1) = any of Psat3g125480, Psat0s3493g0080, Psat3g125520, Psat0s3493g0120
  Homologues of tartronate-semialdehyde synthase = any of Psat3g125480, Psat0s3493g0080, Psat3g125520, Psat0s3493g0120
Followed by: step 9

Step 3: indole-3-pyruvate+O2+NADPH+H+->indole-3-acetate+CO2+NADP++H2O
Reaction: indole-3-pyruvate + O2 + NADPH + H+ -> IAA + CO2 + NADP+ + H2O
Compartment: cytosol
Where:
  IAA = indole-3-acetic acid

Step 4: L-tryptophan+NADPH+O2->indole-3-acetaldoxime+CO2+NADP++H2O
Reaction: L-Trp + NADPH + H+ + O2 -> indole-3-acetaldoxime + CO2 + NADP+ + H2O
Compartment: cytosol
Catalyst: Homologues of Tryptophan monooxygenase (LOC_OS04G08828.1), tryptophan N-monooxygenase activity (EC 1.14.14.156)
Where:
  indole-3-acetaldoxime = indol-3-ylacetaldehyde oxime
  Homologues of Tryptophan monooxygenase (LOC_OS04G08828.1) = any of Psat5g145800, Psat5g157480, Psat5g148320, Psat5g148560, Psat5g148480, Psat5g145880, Psat5g148640
Followed by: step 5, step 9

Step 5: indole-3-acetaldoxime->indole-3-acetonitrile+H2O
Reaction: indole-3-acetaldoxime -> indole-3-acetonitrile + H2O
Compartment: cytosol
Catalyst: Homologues of Indole-3-acetaldoxime dehydratase (LOC_OS01G12750.1), indoleacetaldoxime dehydratase activity (EC 4.8.1.3)
Where:
  Homologues of Indole-3-acetaldoxime dehydratase (LOC_OS01G12750.1) = any of Psat4g061800, Psat5g116960
Followed by: step 6

Step 6: indole-3-acetonitrile+H2O->ammonia+indole-3-acetate
Reaction: indole-3-acetonitrile + H2O -> NH3 + IAA
Compartment: cytosol
Catalyst: Psat7g186680, nitrilase activity (EC 3.5.5.1)

Step 7: Aromatic-L-amino-acid decarboxylase
Reaction: L-Trp -> CO2 + tryptamine
Compartment: cytosol
Catalyst: Tryptophan decarboxylase, aromatic-L-amino-acid decarboxylase activity (EC 4.1.1.28)
Where:
  Tryptophan decarboxylase = any of Psat4g158680, Homologues of Tryptophan decarboxylase (LOC_OS07G25590.1)
  Homologues of Tryptophan decarboxylase (LOC_OS07G25590.1) = any of Psat3g057560, Psat3g057520
Followed by: step 8, step 10
Leads on, in another pathway, to: Strictosidine synthase (in Secologanin and strictosidine biosynthesis)

Step 8: tryptamine+H2O+O2->ammonia+indole acetaldehyde+H2O2
Reaction: tryptamine + H2O + O2 -> NH3 + indole acetaldehyde + H2O2
Compartment: cytosol
Catalyst: Homologues of Amine oxidase, primary methylamine oxidase activity (EC 1.4.3.21)
Where:
  Homologues of Amine oxidase = any of Psat6g208480, Psat4g032400, Psat6g207200, Psat4g032520
Followed by: step 9

Step 9: Indole-3-acetaldehyde oxidase
Reaction: indole acetaldehyde + O2 + H2O -> IAA + H2O2
Compartment: cytosol
Catalyst: Homologues of Indole-3-acetaldehyde oxidase (LOC_OS07G18120.1), indole-3-acetaldehyde oxidase activity (EC 1.2.3.7)
Where:
  Homologues of Indole-3-acetaldehyde oxidase (LOC_OS07G18120.1) = any of Psat0s2541g0080, Psat2g023520, Psat0s2541g0120, Psat2g023560

Step 10: tryptamine+O2+NADPH->N-hydroxyl-tryptamine+H2O+NADP+
Reaction: tryptamine + O2 + NADPH + H+ -> N-hydroxyl-tryptamine + H2O + NADP+
Compartment: cytosol
Catalyst: YUCCA like, oxidoreductase activity, acting on paired donors, with incorporation or reduction of molecular oxygen, NAD(P)H as one donor, and incorporation of one atom of oxygen (EC 1.14.13)
Where:
  YUCCA like = any of Psat6g030600, Homologues of flavin monooxygenase (LOC_OS01G53200.1)
  Homologues of flavin monooxygenase (LOC_OS01G53200.1) = any of Psat5g023680, Psat6g034040, Psat1g042120

Members (32): Psat0s2541g0080, Psat0s2541g0120, Psat0s2597g0240, Psat0s3493g0080, Psat0s3493g0120, Psat1g042120, Psat2g023520, Psat2g023560, Psat2g093920, Psat2g102880, Psat3g057520, Psat3g057560, Psat3g125480, Psat3g125520, Psat4g032400, Psat4g032520, Psat4g061800, Psat4g158680, Psat5g023680, Psat5g116960, Psat5g145800, Psat5g145880, Psat5g148320, Psat5g148480, Psat5g148560, Psat5g148640, Psat5g157480, Psat6g030600, Psat6g034040, Psat6g207200, Psat6g208480, Psat7g186680